Purine nucleoside salvage in Clostridium porci

Class: Purine metabolism. Proteins placed by automatic annotation (unreviewed entries).

Member: purine-nucleoside phosphorylase (EC 2.4.2.1). Genes: FYJ39_10940 (A0A7X2NMK2)
  a purine 2'-deoxy-D-ribonucleoside + phosphate = a purine nucleobase + 2-deoxy-alpha-D-ribose 1-phosphate [RHEA:36431]
